A KEGG organism pathway
Organism: Brevibacterium linens BS258 (Prokaryotes > Bacteria > Actinomycetota > Brevibacterium)
The steps and any description are KEGG's general ones. This genome's genes are matched to them by orthology.

Reactions
- D-Glucose 1-phosphate => UDP-glucose. UTP + D-Glucose 1-phosphate <=> Diphosphate + UDP-glucose (R00289, EC 2.7.7.9). Catalysed by UTP--glucose-1-phosphate uridylyltransferase: A2T55_14580.
- D-Glucose 1-phosphate <=> D-Glucose 6-phosphate (R08639, EC 5.4.2.2). Catalysed by phosphoglucomutase: A2T55_02900.
- D-Glucose => D-Glucose 6-phosphate. ATP + D-Glucose <=> ADP + D-Glucose 6-phosphate (R00299, EC 2.7.1.2). Catalysed by glucokinase: A2T55_03260.
- D-Glucose 6-phosphate <=> D-Fructose 6-phosphate (R00771, EC 5.3.1.9). Catalysed by glucose-6-phosphate isomerase: A2T55_09645.
- UDP-glucose + D-Glucose 6-phosphate => alpha,alpha'-Trehalose 6-phosphate. UDP-glucose + alpha-D-Glucose 6-phosphate <=> UDP + alpha,alpha'-Trehalose 6-phosphate (R02737, EC 2.4.1.15). Catalysed by trehalose 6-phosphate synthase: A2T55_03120.
- alpha,alpha'-Trehalose 6-phosphate => alpha,alpha-Trehalose. alpha,alpha'-Trehalose 6-phosphate + H2O <=> alpha,alpha-Trehalose + Orthophosphate (R02778, EC 3.1.3.12). Catalysed by trehalose 6-phosphate phosphatase: A2T55_14875.
- alpha,alpha-Trehalose => alpha,alpha'-Trehalose 6-phosphate. alpha,alpha-Trehalose + Protein N(pi)-phospho-L-histidine <=> alpha,alpha'-Trehalose 6-phosphate + Protein histidine (R02780, EC 2.7.1.201). Catalysed by sugar PTS system EIIA component: A2T55_12270.
- Cellobiose => D-Glucose. Cellobiose + H2O <=> 2 D-Glucose (R00306, EC 3.2.1.21). Catalysed by beta-glucosidase: A2T55_08555.
- Cellodextrin => Cellobiose + D-Glucose. Cellodextrin + (n-2) H2O <=> (n-2) D-Glucose + Cellobiose (R02887, EC 3.2.1.21). Catalysed by beta-glucosidase: A2T55_08555.
- Maltose => Maltose 6'-phosphate. Protein N(pi)-phospho-L-histidine + Maltose <=> Protein histidine + Maltose 6'-phosphate (R04111, EC 2.7.1.208). Catalysed by sugar PTS system EIIA component: A2T55_12270.
- Maltose => alpha-Maltose 1-phosphate. ATP + Maltose <=> ADP + alpha-Maltose 1-phosphate (R09945, EC 2.7.1.175). Catalysed by maltokinase: A2T55_15770.
- D-Fructose => D-Fructose 6-phosphate. ATP + D-Fructose <=> ADP + D-Fructose 6-phosphate (R00760, EC 2.7.1.4). Catalysed by fructokinase: A2T55_07445.
- beta-D-Glucoside => D-Glucose. beta-D-Glucoside + H2O <=> D-Glucose + ROH (R03527, EC 3.2.1.21). Catalysed by beta-glucosidase: A2T55_08555.

Name of this pathway: Starch and sucrose metabolism - Brevibacterium linens BS258
KEGG pathway bly00500
Class: Metabolism > Carbohydrate metabolism
